IMP biosynthesis via salvage pathway in Siminovitchia acidinfaciens

Class: Purine metabolism. Proteins placed by automatic annotation (unreviewed entries).

Sub-pathway: IMP from hypoxanthine
Step 1 of 1: hypoxanthine phosphoribosyltransferase (EC 2.4.2.8). Genes: hpt (D4T97_019495, A0A429XTM4)
  GMP + diphosphate = guanine + 5-phospho-alpha-D-ribose 1-diphosphate [RHEA:25424]
  IMP + diphosphate = hypoxanthine + 5-phospho-alpha-D-ribose 1-diphosphate [RHEA:17973]
